Fatty acid synthesis in Litoreibacter ascidiaceicola DSM 100566
Subsystem of EMBL GEMs Litoreibacter ascidiaceicola DSM 100566, a genome-scale metabolic model of Litoreibacter ascidiaceicola DSM 100566. It holds 4 reactions and 2 genes.
The model file names no subsystems; reactions are grouped by the subsystem or pathway that their identifiers have in BiGG, VMH, KEGG or MetaCyc, so a group may be only a fragment of its pathway.

1. Fatty acid biosynthesis (n-C20:0)
   3 H+ + Malonyl-[acyl-carrier protein] + 2 NADPH + Octadecanoyl-ACP (n-C18:0ACP) => Acyl carrier protein + CO2 + H2O + 2 NADP+ + Eicosanoyl-ACP (n-C20:0)  (cytosol)

2. B-ketoacyl synthetase (octadecanoate), EC 2.3.1.41
   Acetyl-CoA + 23 H+ + 8 Malonyl-CoA + 16 NADPH => 8 CO2 + 9 CoA + 7 H2O + 16 NADP+ + Octadecanoate (n-C18:0)  (cytosol)
   Genes: WP_073141325.1 and WP_073141758.1

3. B-ketoacyl synthetase (n-C18:1)
   Acetyl-CoA + 22 H+ + 8 Malonyl-CoA + 15 NADPH => 8 CO2 + 9 CoA + 7 H2O + 15 NADP+ + Octadecenoate (n-C18:1)  (cytosol)
   Genes: WP_073141325.1 and WP_073141758.1

4. B-ketoacyl synthetase (n-C16:1)
   Acetyl-CoA + 19 H+ + 7 Malonyl-CoA + 13 NADPH => 7 CO2 + 8 CoA + 6 H2O + Hexadecenoate (n-C16:1) + 13 NADP+  (cytosol)
   Genes: WP_073141325.1 and WP_073141758.1